Organism: Crossiella cryophila. Proteins placed by automatic annotation (unreviewed entries).

Sub-pathway: D-ribose 5-phosphate from beta-D-ribopyranose
Step 1 of 2: D-ribose pyranase (EC 5.4.99.62). Genes: rbsD (HNR67_001058, A0A7W7C5J9)
  beta-D-ribopyranose = beta-D-ribofuranose [RHEA:25432]
Step 2 of 2: ribokinase (EC 2.7.1.15). Genes: rbsK (HNR67_001057, A0A7W7C5L2), rbsK (HNR67_008338, A0A7W7FYK5)
  D-ribose + ATP = D-ribose 5-phosphate + ADP + H(+) [RHEA:13697]

Pathway: D-ribose degradation (carbohydrate metabolism) in Crossiella cryophila.
